AGORA2 Gordonia terrae NBRC 100016: NAD metabolism
Organism: Gordonia terrae NBRC 100016
18 reactions and 21 genes.
Reactions are grouped by the subsystem they have in other AGORA2 strains.

1. L-aspartate oxidase (ASPO1), EC 1.4.3.16
   L-aspartate + H2O + O2 → Hydrogen peroxide + Ammonium + Oxaloacetate  (cytoplasm)
   Genes: g.241256.CDS.1324

2. L-aspartate oxidase (ASPO6), EC 1.4.3.16
   L-aspartate + O2 → Hydrogen peroxide + H+ + Iminoaspartate  (cytoplasm)
   Genes: 1089454.3.1811.peg

3. quinolinate synthase (QULNS), EC 4.1.99.-
   Dihydroxyacetone phosphate + Iminoaspartate → 2 H2O + phosphate + quinolinate(2-)  (cytoplasm)
   Genes: 1089454.3.2588.peg

4. Nicotinate-Nucleotide Diphosphorylase (Carboxylating) (NNDPR), EC 2.4.2.19
   2 H+ + 5-Phospho-alpha-D-ribose 1-diphosphate + quinolinate(2-) → CO2 + Nicotinate D-ribonucleotide + Diphosphate  (cytoplasm)
   Genes: 1089454.3.2587.peg

5. Nicotinate-Nucleotide Adenylyltransferase (NNATr), EC 2.7.7.1, 2.7.7.18
   ATP + H+ + Nicotinate D-ribonucleotide → Deamino-NAD+ + Diphosphate  (cytoplasm)
   Genes: 1089454.3.4443_4.peg

6. NAD synthase (nh3) (NADS1), EC 6.3.1.5, 6.3.5.1
   ATP + Deamino-NAD+ + Ammonium → AMP + H+ + NAD+ + Diphosphate  (cytoplasm)
   Genes: 1089454.3.3871.peg or 1089454.3.3872.peg

7. NAD Synthase (Glutamine-Hydrolysing) (NADS2), EC 6.3.5.1
   ATP + Deamino-NAD+ + L-glutamine + H2O → AMP + L-glutamate + H+ + NAD+ + Diphosphate  (cytoplasm)
   Genes: g.241256.CDS.4737

8. Nicotinate-nucleotide dimethylbenzimidazole phosphoribosyltransferase (NNDMBRT), EC 2.4.2.21
   5,6-Dimethylbenzimidazole + Nicotinate D-ribonucleotide → N1-(5-Phospho-alpha-D-ribosyl)-5,6-dimethylbenzimidazole + H+ + Nicotinate  (cytoplasm)
   Genes: g.241256.CDS.1056

9. NAPRTase (NAPRT), EC 2.4.2.11
   H+ + Nicotinate + 5-Phospho-alpha-D-ribose 1-diphosphate → Nicotinate D-ribonucleotide + Diphosphate  (cytoplasm)
   Genes: g.241256.CDS.858

10. nucleotide phosphatase (NP1_r), EC 2.4.2.1
   H+ + Nicotinate + alpha-D-Ribose 1-phosphate ⇌ Nicotinate D-ribonucleoside + phosphate  (cytoplasm)
   Genes: g.241256.CDS.822

11. NAD Kinase (NADK), EC 2.7.1.23
   ATP + NAD+ → ADP + H+ + NADP+  (cytoplasm)
   Genes: g.241256.CDS.3735

12. NAD kinase (dTTP) (NADK2), EC 2.7.1.23
   dTTP + NAD+ → dTDP + H+ + NADP+  (cytoplasm)
   Genes: g.241256.CDS.3735

13. nicotinamide-nucleotide adenylyltransferase (NMNAT), EC 2.7.7.1, 2.7.7.18
   ATP + H+ + NMN → NAD+ + Diphosphate  (cytoplasm)
   Genes: g.241256.CDS.1943

14. NMN phosphatase (NMNPH), EC 3.1.3.2
   ADP + H+ + NMN → ATP + N-Ribosylnicotinamide  (cytoplasm)
   Genes: g.241256.CDS.221

15. Purine-Nucleoside Phosphorylase (PNP), EC 2.4.2.-, 2.4.2.1
   phosphate + N-Ribosylnicotinamide ⇌ H+ + Nicotinamide + alpha-D-Ribose 1-phosphate  (cytoplasm)
   Genes: g.241256.CDS.822

16. nicotinamidase (NNAM), EC 3.5.1.19
   H2O + Nicotinamide → Nicotinate + Ammonium  (cytoplasm)
   Genes: g.241256.CDS.657

17. NAD(P) transhydrogenase (B-specific) (THD1), EC 1.6.1.1
   NAD+ + NADPH ⇌ NADH + NADP+  (cytoplasm)
   Genes: g.241256.CDS.1652 or g.241256.CDS.1770 or g.241256.CDS.2643 or g.241256.CDS.2266 or g.241256.CDS.1838 or g.241256.CDS.2003

18. NAD(P) transhydrogenase (THD2), EC 1.6.1.1
   2 H+ [extracellular] + NADH [cytoplasm] + NADP+ [cytoplasm] → 2 H+ [cytoplasm] + NAD+ [cytoplasm] + NADPH [cytoplasm]
   Genes: (g.241256.CDS.2266 or g.241256.CDS.1770 or g.241256.CDS.1652 or g.241256.CDS.2643) and (g.241256.CDS.1838 or g.241256.CDS.2003)